Carbohydrate-active enzymes of one genome, by CAZy family (locus or protein name [GenBank protein]).
Glycoside Hydrolases (GH) in 17 proteins; GlycosylTransferases (GT) in 18 proteins; Carbohydrate Esterases (CE) in 1 proteins; Carbohydrate-Binding Modules (CBM) in 1 proteins

GH20 (2): ACLN1Y_02445 [XOE20699.1]; ACLN1Y_04480 [XOE19731.1]
GH25 (5): ACLN1Y_00505 [XOE20342.1]; ACLN1Y_06990 [XOE20165.1]; ACLN1Y_07235 [XOE20213.1]; ACLN1Y_05145 [XOE19829.1]; ACLN1Y_02410 [XOE20692.1]
GH32 (1): ACLN1Y_00830 [XOE20406.1]
GH65 (1): ACLN1Y_00325 [XOE20310.1]
GH70 (5): ACLN1Y_06835 (fragment) [XOE20139.1]; ACLN1Y_06395 [XOE20055.1]; ACLN1Y_06390 [XOE20054.1]; ACLN1Y_02535 [XOE20714.1]; ACLN1Y_06385 [XOE20053.1]
GH73 (3): ACLN1Y_05230 [XOE20905.1]; ACLN1Y_02325 [XOE20677.1]; ACLN1Y_01190 [XOE20477.1]
GT2 (5): ACLN1Y_04310 [XOE19697.1]; ACLN1Y_00480 [XOE20337.1]; ACLN1Y_05075 [XOE19818.1]; ACLN1Y_06440 [XOE20064.1]; ACLN1Y_01530 [XOE20540.1]
GT4 (5): ACLN1Y_01320 [XOE20501.1]; ACLN1Y_05020 [XOE19808.1]; ACLN1Y_01315 [XOE20500.1]; ACLN1Y_05015 [XOE19807.1]; ACLN1Y_06445 [XOE20065.1]
GT14 (2): ACLN1Y_06435 [XOE20063.1]; ACLN1Y_06430 [XOE20062.1]
GT26 (1): ACLN1Y_01850 [XOE20881.1]
GT28 (1): ACLN1Y_04760 (MurG) [XOE19784.1]
GT51 (2): ACLN1Y_03235 [XOE20833.1]; ACLN1Y_03590 [XOE19559.1]
GT119 (2): ACLN1Y_02675 [XOE20740.1]; ACLN1Y_04610 [XOE19756.1]
CE4 (1): ACLN1Y_01520 [XOE20538.1]
CBM50 (1): ACLN1Y_01215 [XOE20480.1]

Name of this entry: Apilactobacillus kunkeei CA1.